Glycerolipid metabolism in Ostreococcus lucimarinus (strain CCE9901)
Subsystem of Path2Models BMID000000141000, a genome-scale metabolic model of Ostreococcus lucimarinus (strain CCE9901). It holds 16 reactions and 17 genes.
The model assigns no subsystems; reactions are grouped by the KEGG pathway of their KEGG reaction, so a group may be only a fragment of its pathway. Arrows are two-way because the pipeline did not curate directions.

- H(+) + 3-phospho-D-glycerate + ADP ⇌ D-glycerate + ATP in the intracellular. ATP:(R)-glycerate 3-phosphotransferase (EC 2.7.1.31), encoded by OSTLU_41282.
- H2O + D-glyceraldehyde + NAD(+) ⇌ 2 H(+) + NADH(2-) + D-glycerate in the intracellular. D-Glyceraldehyde:NAD+ oxidoreductase (EC 1.2.1.3), encoded by OSTLU_13873.
- UDP + a sulfoquinovosyldiacylglycerol ⇌ UDP-alpha-D-6-sulfoquinovose + 1,2-diacyl-sn-glycerol in the intracellular. UDP-sulfoquinovose:diacylglycerol alpha-D-sulfoquinovosyltransferase, encoded by OSTLU_43238 or OSTLU_43286.
- H2O + UDP-alpha-D-6-sulfoquinovose ⇌ UDP-D-glucose(2-) + HSO(3)(-) in the intracellular. UDP-6-sulfo-6-deoxyglucose sulfohydrolase (EC 3.13.1.1), encoded by OSTLU_46754.
- H(+) + phospholipid derivative + 1,2-diacyl-sn-glycerol ⇌ a triacylglycerol + monoacylglycerol phosphate in the intracellular. Phospholipid:1,2-diacyl-sn-glycerol O-acyltransferase (EC 2.3.1.158), encoded by OSTLU_1469.
- H2O + a triacylglycerol ⇌ H(+) + 1,2-diacyl-sn-glycerol + fatty acid anion in the intracellular. triacylglycerol acylhydrolase (EC 3.1.1.3, 3.1.1.34, 3.1.1.79), encoded by OSTLU_4077 or OSTLU_41292.
- H(+) + UDP + 1,2-diacyl-3-beta-D-galactosyl-sn-glycerol ⇌ 1,2-diacyl-sn-glycerol + UDP-alpha-D-galactose in the intracellular. UDPgalactose:1,2-diacylglycerol 3-beta-D-galactosyltransferase (EC 2.4.1.46), encoded by MgdA [OSTLU_119506].
- 1,2-diacyl-sn-glycerol + phosphate ⇌ a 1,2-diacylglycerol-3-phosphate + H2O in the intracellular. 1,2-diacyl-sn-glycerol 3-phosphate phosphohydrolase (EC 3.1.3.4, 3.1.3.81), encoded by OSTLU_19583 or OSTLU_35343.
- a 1,2-diacylglycerol-3-phosphate + CoA ⇌ 1-acyl-sn-glycerol 3-phosphate + acyl-CoA in the intracellular. acyl-CoA:1-acyl-sn-glycerol-3-phosphate 2-O-acyltransferase (EC 2.3.1.51), encoded by OSTLU_28292 or OSTLU_32744 or OSTLU_4077 or OSTLU_41292.
- CoA + 1-acyl-sn-glycerol 3-phosphate ⇌ acyl-CoA + sn-glycerol 3-phosphate(2-) in the intracellular. acyl-CoA:sn-glycerol-3-phosphate 1-O-acyltransferase (EC 2.3.1.15), encoded by GpaT [OSTLU_119500] or OSTLU_51690.
- CoA + a triacylglycerol ⇌ acyl-CoA + 1,2-diacyl-sn-glycerol in the intracellular. acyl-CoA:1,2-diacyl-sn-glycerol O-acyltransferase (EC 2.3.1.20), encoded by OSTLU_4077 or OSTLU_41292.
- H2O + 1,2-diacyl-sn-glycerol ⇌ H(+) + a monoacylglycerol + fatty acid anion in the intracellular. 1,2-diacyl-sn-glycerol acylhydrolase (EC 3.1.1.-, 3.1.1.3, 3.1.1.79), encoded by OSTLU_4077 or OSTLU_41292.
- H(+) + a 1,2-diacylglycerol-3-phosphate + ADP ⇌ ATP + 1,2-diacyl-sn-glycerol in the intracellular. ATP:1,2-diacylglycerol 3-phosphotransferase (EC 2.7.1.107), encoded by OSTLU_35343 or OSTLU_19583.
- H(+) + sn-glycerol 3-phosphate(2-) + ADP ⇌ ATP + alditol in the intracellular. ATP:glycerol 3-phosphotransferase (EC 2.7.1.30), encoded by OSTLU_45141.
- H2O + sn-glycerol 3-phosphate(2-) ⇌ alditol + phosphate in the intracellular. sn-glycerol-3-phosphate phosphohydrolase (EC 3.1.3.21), encoded by OSTLU_45141.
- H(+) + ADP + glycerone phosphate ⇌ ATP + glycerone in the intracellular. ATP:glycerone phosphotransferase (EC 2.7.1.29), encoded by OSTLU_44124.

Genes: OSTLU_41282, OSTLU_46754, OSTLU_1469, OSTLU_43238, OSTLU_43286, OSTLU_4077, OSTLU_41292, MgdA, OSTLU_19583, OSTLU_35343, OSTLU_28292, OSTLU_32744, GpaT, OSTLU_51690, OSTLU_44124, OSTLU_45141, OSTLU_13873